KBase model GCF_000007345.1: Folate biosynthesis
Organism: Methanosarcina acetivorans C2A
10 reactions and 4 genes.
The model file names no subsystems; reactions are grouped by the subsystem or pathway that their identifiers have in BiGG, VMH, KEGG or MetaCyc, so a group may be only a fragment of its pathway.

1. chorismate:L-glutamine aminotransferase, EC 2.6.1.85
   L-Glutamine + Chorismate <-> L-Glutamate + ADC  (cytosol)
   Genes: MA_RS15660

2. 7,8-dihydropteroate:L-glutamate ligase (ADP-forming), EC 6.3.2.12, 6.3.2.17
   ATP + L-Glutamate + Dihydropteroate -> ADP + Phosphate + H+ + Dihydrofolate  (cytosol)

3. 4-amino-4-deoxychorismate pyruvate-lyase, EC 4.1.3.38
   ADC -> Pyruvate + H+ + ABEE  (cytosol)

4. 2-amino-4-hydroxy-6-hydroxymethyl-7,8-dihydropteridine:4-aminobenzoate 2-amino-4-hydroxydihydropteridine-6-methenyltransferase, EC 2.5.1.15
   ABEE + 6-hydroxymethyl dihydropterin -> H2O + Dihydropteroate  (cytosol)

5. GTP 8,9-hydrolase, EC 3.5.4.16
   H2O + GTP -> Formamidopyrimidine nucleoside triphosphate  (cytosol)
   Genes: mptA [MA_RS23560]

6. formamidopyrimidine nucleoside triphosphate amidohydrolase, EC 3.5.4.16
   H2O + Formamidopyrimidine nucleoside triphosphate <-> Formate + H+ + 2,5-Diaminopyrimidine nucleoside triphosphate  (cytosol)
   Genes: mptA [MA_RS23560]

7. 2,5-Diaminopyrimidine nucleoside triphosphate mutase, EC 3.5.4.16
   2,5-Diaminopyrimidine nucleoside triphosphate <-> 2,5-Diamino-6-(5'-triphosphoryl-3',4'-trihydroxy-2'-oxopentyl)- amino-4-oxopyrimidine  (cytosol)
   Genes: mptA [MA_RS23560]

8. 2-Amino-4-hydroxy-6-(erythro-1,2,3-trihydroxypropyl) dihydropteridine triphosphate hydrolase, EC 3.5.4.16
   2,5-Diamino-6-(5'-triphosphoryl-3',4'-trihydroxy-2'-oxopentyl)- amino-4-oxopyrimidine -> H2O + 7,8-Dihydroneopterin 3'-triphosphate  (cytosol)
   Genes: mptA [MA_RS23560]

9. 2-Amino-4-hydroxy-6-(erythro-1,2,3-trihydroxypropyl) dihydropteridine triphosphate phosphohydrolase (alkaline optimum), EC 3.1.3.1
   3 H2O + 7,8-Dihydroneopterin 3'-triphosphate -> 3 Phosphate + 3 H+ + Dihydroneopterin  (cytosol)
   Genes: MA_RS24510 and MA_RS22765

10. 2-amino-4-hydroxy-6-(D-erythro-1,2,3-trihydroxypropyl)-7,8-dihydropteridine glycolaldehyde-lyase, EC 4.1.2.25
   Dihydroneopterin -> Glycolaldehyde + 6-hydroxymethyl dihydropterin  (cytosol)